KBase model GCF_000009705.1: Fructose and mannose metabolism
Organism: Nostoc sp. PCC 7120 = FACHB-418
6 reactions and 7 genes.
The model file names no subsystems; reactions are grouped by the subsystem or pathway that their identifiers have in BiGG, VMH, KEGG or MetaCyc, so a group may be only a fragment of its pathway.

1. D-Fructose 1-phosphate D-glyceraldehyde-3-phosphate-lyase, EC 4.1.2.13
   D-fructose-1-phosphate <-> Glycerone-phosphate + D-Glyceraldehyde  (cytosol)
   Genes: PCC7120DELTA_RS24455

2. D-Glucitol:NAD+ 2-oxidoreductase, EC 1.1.1.124, 1.1.1.138, 1.1.1.14
   NAD + Sorbitol <-> NADH + H+ + D-Fructose  (cytosol)
   Genes: PCC7120DELTA_RS13515 and PCC7120DELTA_RS27135

3. D-Mannose 6-phosphate 1,6-phosphomutase, EC 5.4.2.8
   D-mannose-6-phosphate <-> D-Mannose1-phosphate  (cytosol)
   Genes: PCC7120DELTA_RS13640

4. GTP:alpha-D-mannose-1-phosphate guanylyltransferase, EC 2.7.7.13
   GTP + D-Mannose1-phosphate <-> PPi + GDP-mannose  (cytosol)
   Genes: PCC7120DELTA_RS18735 and PCC7120DELTA_RS13640

5. GDP-mannose 4,6-hydro-lyase (GDP-4-dehydro-6-deoxy-D-mannose-forming), EC 4.2.1.47
   GDP-mannose -> H2O + GDP-4-dehydro-D-rhamnose  (cytosol)
   Genes: PCC7120DELTA_RS18845

6. GDP:D-mannose-1-phosphate guanylyltransferase, EC 2.7.7.22
   GDP + D-Mannose1-phosphate <-> Phosphate + GDP-mannose  (cytosol)
   Genes: PCC7120DELTA_RS02915

Genes: PCC7120DELTA_RS18845, PCC7120DELTA_RS18735, PCC7120DELTA_RS13640, PCC7120DELTA_RS24455, PCC7120DELTA_RS02915, PCC7120DELTA_RS13515, PCC7120DELTA_RS27135